MapMan bin: Cell cycle organisation > mitosis and meiosis > metaphase to anaphase transition > Anaphase-Promoting Complex/Cyclosome (APC/C)-dependent ubiquitination > activator protein (FZR)
Species: Oryza sativa ssp. indica
Database: MapMan bin assignment (PLAZA 5.0)
Identifier: 13.3.3.1.3
Parent bin: Cell cycle organisation > mitosis and meiosis > metaphase to anaphase transition > Anaphase-Promoting Complex/Cyclosome (APC/C)-dependent ubiquitination

Genes assigned to this bin (2):
- OsR498G0102778900.01
- OsR498G0305148100.01
